Dopamine biosynthesis in Himantopus himantopus

Class: Catecholamine biosynthesis. Proteins placed by automatic annotation (unreviewed entries).

Other members. Genes: Th_1 (HIMHIM_R09648, A0A7L1LBH7)
